DTDP-L-rhamnose biosynthesis in Humibacter ginsenosidimutans

Class: Carbohydrate biosynthesis. Proteins placed by automatic annotation (unreviewed entries).

Other members. Genes: rfbD (FPZ11_18250, A0A5B8M8A3)
